Histidine metabolism in Dactylococcopsis salina PCC 8305
Subsystem of EMBL GEMs Dactylococcopsis salina PCC 8305, a genome-scale metabolic model of Dactylococcopsis salina PCC 8305. It holds 11 reactions and 11 genes.
The model file names no subsystems; reactions are grouped by the subsystem or pathway that their identifiers have in BiGG, VMH, KEGG or MetaCyc, so a group may be only a fragment of its pathway.

- Allantoate + H2O ⇌ (-)-Ureidoglycolate + Urea in the cytosol. Allantoate amidinohydrolase  reversible (EC 3.5.3.4), no gene assigned.
- ATP + Alpha-D-Ribose 5-phosphate ⇌ AMP + H+ + 5-Phospho-alpha-D-ribose 1-diphosphate in the cytosol. Phosphoribosylpyrophosphate synthetase (EC 2.7.6.1), encoded by WP_041235360.1.
- ATP + 5-Phospho-alpha-D-ribose 1-diphosphate → Diphosphate + 1-(5-Phosphoribosyl)-ATP in the cytosol. ATP phosphoribosyltransferase (EC 2.4.2.17), encoded by WP_015231036.1.
- H2O + 1-(5-Phosphoribosyl)-ATP → H+ + Diphosphate + 1-(5-Phosphoribosyl)-AMP in the cytosol. Phosphoribosyl-ATP pyrophosphatase (EC 3.6.1.31), encoded by WP_015229793.1.
- H2O + 1-(5-Phosphoribosyl)-AMP → 1-(5-Phosphoribosyl)-5-[(5-phosphoribosylamino)methylideneamino]imidazole-4-carboxamide in the cytosol. Phosphoribosyl-AMP cyclohydrolase (EC 3.5.4.19), encoded by WP_015229793.1 or WP_015230215.1.
- 1-(5-Phosphoribosyl)-5-[(5-phosphoribosylamino)methylideneamino]imidazole-4-carboxamide ⇌ 5-[(5-phospho-1-deoxyribulos-1-ylamino)methylideneamino]-1-(5-phosphoribosyl)imidazole-4-carboxamide in the cytosol. 1-(5-phosphoribosyl)-5-[(5-phosphoribosylamino)methylideneamino)imidazole-4-carboxamide isomerase (EC 5.3.1.16), encoded by WP_015229264.1.
- L-Glutamine + 5-[(5-phospho-1-deoxyribulos-1-ylamino)methylideneamino]-1-(5-phosphoribosyl)imidazole-4-carboxamide → 5-Amino-1-(5-Phospho-D-ribosyl)imidazole-4-carboxamide + D-erythro-1-(Imidazol-4-yl)glycerol 3-phosphate + L-Glutamate + H+ in the cytosol. Imidazole-glycerol-3-phosphate synthase (EC 4.1.3.-), encoded by WP_015229763.1 or WP_015231031.1.
- D-erythro-1-(Imidazol-4-yl)glycerol 3-phosphate → H2O + 3-(Imidazol-4-yl)-2-oxopropyl phosphate in the cytosol. Imidazoleglycerol-phosphate dehydratase (EC 4.2.1.19), encoded by WP_015228655.1.
- L-Glutamate + 3-(Imidazol-4-yl)-2-oxopropyl phosphate → 2-Oxoglutarate + L-Histidinol phosphate in the cytosol. Histidinol-phosphate transaminase (EC 2.6.1.9), encoded by WP_015228280.1.
- H2O + L-Histidinol phosphate → L-Histidinol + Phosphate in the cytosol. Histidinol-phosphatase (EC 3.1.3.15), encoded by WP_015230309.1.
- H2O + L-Histidinol + 2 NAD+ → 3 H+ + L-Histidine + 2 NADH in the cytosol. Histidinol dehydrogenase (EC 1.1.1.23), encoded by WP_015228411.1.